AGORA2 Bifidobacterium asteroides DSM 20089: Vitamin B2 metabolism
Organism: Bifidobacterium asteroides DSM 20089
4 reactions and 4 genes.

1. Ferroxidase (FERO), EC 1.16.3.1
   4 Fe2+ + 4 H+ + O2 => 4 Fe3+ + 2 H2O  (cytosol)
   Genes: BA20089_RS08120
   MetaNetX MNXR2250

2. GTP diphosphokinase (GTPDPK), EC 2.7.6.5
   ATP + GTP => AMP + Guanosine 3-diphosphate 5-triphosphate + H+  (cytosol)
   Genes: BA20089_RS02505 or BA20089_RS02360
   MetaNetX MNXR69192

3. Riboflavin Kinase (RBFK), EC 2.7.1.26
   ATP + Riboflavin => ADP + FMN + H+  (cytosol)
   Genes: ribF and ribF
   KEGG R00549; MetaNetX MNXR103429

4. FMN Adenylyltransferase (FMNAT), EC 2.7.7.2
   ATP + FMN + H+ => FAD + Diphosphate  (cytosol)
   Genes: ribF and ribF
   Rhea 17240; KEGG R00161; MetaNetX MNXR95501

Genes: BA20089_RS08120, ribF, BA20089_RS02505, BA20089_RS02360